# Photosynthesis > photophosphorylation > chlororespiration > NADH dehydrogenase-like (NDH) complex > assembly and maintenance > assembly factor (CRR9)

Organism: Oropetium thomaeum
Source: MapMan bin assignment (PLAZA 5.0)

Genes assigned to this bin (1):
- Ot_Chr6_g27711

Identifier: 1.1.8.1.6.10
Parent bin: Photosynthesis > photophosphorylation > chlororespiration > NADH dehydrogenase-like (NDH) complex > assembly and maintenance
